A KEGG organism pathway
Organism: Desulfarculus baarsii (Prokaryotes > Bacteria > Thermodesulfobacteriota > Desulfarculus)
Projected from a reference pathway through KEGG orthologs, so not all of it need apply to this organism.

Genes:
* Deba_0803: DNA polymerase III, epsilon subunit [K02342; EC 2.7.7.7]
* Deba_2373: DNA polymerase III, alpha subunit [K02337; EC 2.7.7.7]
* Deba_2415: DNA polymerase III, subunits gamma and tau [K02343; EC 2.7.7.7]
* Deba_0233: DNA polymerase III, delta prime subunit [K02341; EC 2.7.7.7]
* Deba_1414: DNA polymerase III, delta subunit [K02340; EC 2.7.7.7]
* Deba_0005: DNA polymerase III chi subunit HolC [K02339; EC 2.7.7.7]
* Deba_0246: DNA polymerase III, beta subunit [K02338; EC 2.7.7.7]
* Deba_1727: replicative DNA helicase [K02314; EC 5.6.2.3]
* Deba_1280: DNA primase [K02316; EC 2.7.7.101]
* Deba_1830: DNA primase catalytic core domain protein [K02316; EC 2.7.7.101]
* Deba_1106: single-strand binding protein [K03111]
* Deba_1407: ribonuclease H [K03469; EC 3.1.26.4]
* Deba_3163: Ribonuclease H [K03470; EC 3.1.26.4]
* Deba_2722: DNA polymerase I [K02335; EC 2.7.7.7]
* Deba_2693: DNA ligase, NAD-dependent [K01972; EC 6.5.1.2]

Name of this pathway: DNA replication - Desulfarculus baarsii
KEGG pathway dbr03030
Class: Genetic Information Processing > Replication and repair

A complex network of interacting proteins and enzymes is required for DNA replication. Generally, DNA replication follows a multistep enzymatic pathway. At the DNA replication fork, a DNA helicase (DnaB or MCM complex) precedes the DNA synthetic machinery and unwinds the duplex parental DNA in cooperation with the SSB or RPA. On the leading strand, replication occurs continuously in a 5 to 3 direction, whereas on the lagging strand, DNA replication occurs discontinuously by synthesis and joining of short Okazaki fragments. In prokaryotes, the leading strand replication apparatus consists of a DNA polymerase (pol III core), a sliding clamp (beta), and a clamp loader (gamma delta complex). The DNA primase (DnaG) is needed to form RNA primers. Normally, during replication of the lagging-strand DNA template, an RNA primer is removed either by an RNase H or by the 5 to 3 exonuclease activity of DNA pol I, and the DNA ligase joins the Okazaki fragments. In eukaryotes, three DNA polymerases (alpha, delta, and epsilon) have been identified. DNA primase forms a permanent complex with DNA polymerase alpha. PCNA and RFC function as a clamp and a clamp loader. FEN 1 and RNase H1 remove the RNA from the Okazaki fragments and DNA ligase I joins the DNA.
